Organism: Okibacterium fritillariae. Proteins placed by automatic annotation (unreviewed entries).

Sub-pathway: L-homoserine from L-aspartate
Step 1 of 3: aspartate kinase (EC 2.7.2.4). Genes: SAMN06309945_2029 (A0A1T5K920)
  L-aspartate + ATP = 4-phospho-L-aspartate + ADP [RHEA:23776]
Step 2 of 3: aspartate-semialdehyde dehydrogenase (EC 1.2.1.11). Genes: asd (SAMN06309945_2030, A0A1T5K8U3)
  L-aspartate 4-semialdehyde + phosphate + NADP(+) = 4-phospho-L-aspartate + NADPH + H(+) [RHEA:24284]
Step 3 of 3: homoserine dehydrogenase (EC 1.1.1.3). Genes: SAMN06309945_2311 (A0A1T5KJB9)
  L-homoserine + NAD(+) = L-aspartate 4-semialdehyde + NADH + H(+) [RHEA:15757]
  L-homoserine + NADP(+) = L-aspartate 4-semialdehyde + NADPH + H(+) [RHEA:15761]

Sub-pathway: O-acetyl-L-homoserine from L-homoserine
Step 1 of 1: homoserine O-acetyltransferase (EC 2.3.1.31). Genes: metXA (SAMN06309945_2274, A0A1T5KIE9)
  L-homoserine + acetyl-CoA = O-acetyl-L-homoserine + CoA [RHEA:13701]

Pathway: L-methionine biosynthesis via de novo pathway (amino-acid biosynthesis) in Okibacterium fritillariae.
